# Spliceosome - Ctenocephalides felis (cat flea)
KEGG pathway cfel03040
Organism: Ctenocephalides felis (cat flea) (Eukaryotes > Animals > Insects > other Insecta)
Derived from the reference map by orthology, which does not show that the pathway is active here.
Class: Genetic Information Processing > Transcription

[Genes]
* 113364430: U1 spliceosomal RNA [K14276]
* 113364442: U1 spliceosomal RNA [K14276]
* 113364455: U1 spliceosomal RNA [K14276]
* 113364462: U1 spliceosomal RNA [K14276]
* 113364468: U1 spliceosomal RNA [K14276]
* 113364474: U1 spliceosomal RNA [K14276]
* 113364475: U1 spliceosomal RNA [K14276]
* 113364476: U1 spliceosomal RNA [K14276]
* 113364477: U1 spliceosomal RNA [K14276]
* 113364478: U1 spliceosomal RNA [K14276]
* 113364479: U1 spliceosomal RNA [K14276]
* 113364481: U1 spliceosomal RNA [K14276]
* 113364483: U1 spliceosomal RNA [K14276]
* 113364484: U1 spliceosomal RNA [K14276]
* 113364485: U1 spliceosomal RNA [K14276]
* 113364486: U1 spliceosomal RNA [K14276]
* 113364487: U1 spliceosomal RNA [K14276]
* 113368515: U1 spliceosomal RNA [K14276]
* 113368516: U1 spliceosomal RNA [K14276]
* 113368517: U1 spliceosomal RNA [K14276]
* 113368519: U1 spliceosomal RNA [K14276]
* 113369531: U1 spliceosomal RNA [K14276]
* 113369532: U1 spliceosomal RNA [K14276]
* 113369533: U1 spliceosomal RNA [K14276]
* 113369619: U1 spliceosomal RNA [K14276]
* 113371717: U1 spliceosomal RNA [K14276]
* 113374101: U1 spliceosomal RNA [K14276]
* 113374102: U1 spliceosomal RNA [K14276]
* 113374497: U1 spliceosomal RNA [K14276]
* 113374498: U1 spliceosomal RNA [K14276]
* 113381474: U1 spliceosomal RNA [K14276]
* 113381475: U1 spliceosomal RNA [K14276]
* 113381842: U1 spliceosomal RNA [K14276]
* 113381843: U1 spliceosomal RNA [K14276]
* 113382129: U1 spliceosomal RNA [K14276]
* 113382258: U1 spliceosomal RNA [K14276]
* 113382260: U1 spliceosomal RNA [K14276]
* 113382261: U1 spliceosomal RNA [K14276]
* 113382262: U1 spliceosomal RNA [K14276]
* 113382334: U1 spliceosomal RNA [K14276]
* 113382335: U1 spliceosomal RNA [K14276]
* 113387177: U1 spliceosomal RNA [K14276]
* 113387178: U1 spliceosomal RNA [K14276]
* 113387179: U1 spliceosomal RNA [K14276]
* 113387180: U1 spliceosomal RNA [K14276]
* 113387181: U1 spliceosomal RNA [K14276]
* 113387182: U1 spliceosomal RNA [K14276]
* 113387183: U1 spliceosomal RNA [K14276]
* 113387184: U1 spliceosomal RNA [K14276]
* 113388642: U1 spliceosomal RNA [K14276]
* 113388643: U1 spliceosomal RNA [K14276]
* 113388644: U1 spliceosomal RNA [K14276]
* 113388645: U1 spliceosomal RNA [K14276]
* 113389841: U1 spliceosomal RNA [K14276]
* 113389842: U1 spliceosomal RNA [K14276]
* 113389843: U1 spliceosomal RNA [K14276]
* 113389844: U1 spliceosomal RNA [K14276]
* 113389846: U1 spliceosomal RNA [K14276]
* 113389847: U1 spliceosomal RNA [K14276]
* 113389848: U1 spliceosomal RNA [K14276]
* 113389849: U1 spliceosomal RNA [K14276]
* 113389850: U1 spliceosomal RNA [K14276]
* 113389851: U1 spliceosomal RNA [K14276]
* 113389852: U1 spliceosomal RNA [K14276]
* 113389853: U1 spliceosomal RNA [K14276]
* 113389854: U1 spliceosomal RNA [K14276]
* 113389855: U1 spliceosomal RNA [K14276]
* 113389862: U1 spliceosomal RNA [K14276]
* 113389863: U1 spliceosomal RNA [K14276]
* 113389864: U1 spliceosomal RNA [K14276]
* 113365617: U2 spliceosomal RNA [K14277]
* 113369395: U2 spliceosomal RNA [K14277]
* 113369579: U2 spliceosomal RNA [K14277]
* 113369691: U2 spliceosomal RNA [K14277]
* 113369723: U2 spliceosomal RNA [K14277]
* 113369725: U2 spliceosomal RNA [K14277]
* 113370719: U2 spliceosomal RNA [K14277]
* 113370860: U2 spliceosomal RNA [K14277]
* 113370933: U2 spliceosomal RNA [K14277]
* 113371004: U2 spliceosomal RNA [K14277]
* 113372100: U2 spliceosomal RNA [K14277]
* 113372163: U2 spliceosomal RNA [K14277]
* 113372301: U2 spliceosomal RNA [K14277]
* 113372612: U2 spliceosomal RNA [K14277]
* 113372755: U2 spliceosomal RNA [K14277]
* 113372822: U2 spliceosomal RNA [K14277]
* 113372879: U2 spliceosomal RNA [K14277]
* 113372952: U2 spliceosomal RNA [K14277]
* 113374001: U2 spliceosomal RNA [K14277]
* 113374299: U2 spliceosomal RNA [K14277]
* 113375260: U2 spliceosomal RNA [K14277]
* 113375331: U2 spliceosomal RNA [K14277]
* 113375395: U2 spliceosomal RNA [K14277]
* 113375799: U2 spliceosomal RNA [K14277]
* 113376002: U2 spliceosomal RNA [K14277]
* 113378891: U2 spliceosomal RNA [K14277]
* 113378892: U2 spliceosomal RNA [K14277]
* 113380418: U2 spliceosomal RNA [K14277]
* 113380648: U2 spliceosomal RNA [K14277]
* 113380854: U2 spliceosomal RNA [K14277]
* 113381382: U2 spliceosomal RNA [K14277]
* 113382512: U2 spliceosomal RNA [K14277]
* 113382518: U2 spliceosomal RNA [K14277]
* 113383968: U2 spliceosomal RNA [K14277]
* 113383980: U2 spliceosomal RNA [K14277]
* 113364334: U4 spliceosomal RNA [K14278]
* 113364335: U4 spliceosomal RNA [K14278]
* 113364491: U4 spliceosomal RNA [K14278]
* 113364492: U4 spliceosomal RNA [K14278]
* 113364494: U4 spliceosomal RNA [K14278]
* 113364495: U4 spliceosomal RNA [K14278]
* 113364497: U4 spliceosomal RNA [K14278]
* 113364498: U4 spliceosomal RNA [K14278]
* 113364499: U4 spliceosomal RNA [K14278]
* 113364500: U4 spliceosomal RNA [K14278]
* 113364501: U4 spliceosomal RNA [K14278]
* 113364502: U4 spliceosomal RNA [K14278]
* 113364503: U4 spliceosomal RNA [K14278]
* 113364504: U4 spliceosomal RNA [K14278]
* 113364506: U4 spliceosomal RNA [K14278]
* 113364507: U4 spliceosomal RNA [K14278]
* 113364508: U4 spliceosomal RNA [K14278]
* 113364509: U4 spliceosomal RNA [K14278]
* 113364510: U4 spliceosomal RNA [K14278]
* 113368525: U4 spliceosomal RNA [K14278]
* 113368526: U4 spliceosomal RNA [K14278]
* 113382652: U4 spliceosomal RNA [K14278]
* 113383830: U4 spliceosomal RNA [K14278]
* 113383833: U4 spliceosomal RNA [K14278]
* 113383834: U4 spliceosomal RNA [K14278]
* 113383835: U4 spliceosomal RNA [K14278]
* 113383836: U4 spliceosomal RNA [K14278]
* 113383837: U4 spliceosomal RNA [K14278]
* 113387079: U4 spliceosomal RNA [K14278]
* 113387080: U4 spliceosomal RNA [K14278]
* 113387081: U4 spliceosomal RNA [K14278]
* 113387082: U4 spliceosomal RNA [K14278]
* 113387084: U4 spliceosomal RNA [K14278]
* 113387085: U4 spliceosomal RNA [K14278]
* 113387086: U4 spliceosomal RNA [K14278]
* 113364336: U5 spliceosomal RNA [K14279]
* 113364337: U5 spliceosomal RNA [K14279]
* 113364338: U5 spliceosomal RNA [K14279]
* 113364340: U5 spliceosomal RNA [K14279]
* 113364341: U5 spliceosomal RNA [K14279]
* 113364342: U5 spliceosomal RNA [K14279]
* 113364343: U5 spliceosomal RNA [K14279]
* 113364344: U5 spliceosomal RNA [K14279]
* 113364345: U5 spliceosomal RNA [K14279]
* 113364346: U5 spliceosomal RNA [K14279]
* 113364347: U5 spliceosomal RNA [K14279]
* 113364348: U5 spliceosomal RNA [K14279]
* 113364349: U5 spliceosomal RNA [K14279]
* 113364351: U5 spliceosomal RNA [K14279]
* 113364352: U5 spliceosomal RNA [K14279]
* 113364353: U5 spliceosomal RNA [K14279]
* 113364355: U5 spliceosomal RNA [K14279]
* 113364356: U5 spliceosomal RNA [K14279]
* 113364357: U5 spliceosomal RNA [K14279]
* 113364358: U5 spliceosomal RNA [K14279]
* 113364359: U5 spliceosomal RNA [K14279]
* 113364360: U5 spliceosomal RNA [K14279]
* 113364361: U5 spliceosomal RNA [K14279]
* 113364363: U5 spliceosomal RNA [K14279]
* 113364364: U5 spliceosomal RNA [K14279]
* 113364365: U5 spliceosomal RNA [K14279]
* 113364366: U5 spliceosomal RNA [K14279]
* 113364367: U5 spliceosomal RNA [K14279]
* 113364368: U5 spliceosomal RNA [K14279]
* 113364369: U5 spliceosomal RNA [K14279]
* 113364371: U5 spliceosomal RNA [K14279]
* 113364372: U5 spliceosomal RNA [K14279]
* 113364373: U5 spliceosomal RNA [K14279]
* 113364375: U5 spliceosomal RNA [K14279]
* 113364376: U5 spliceosomal RNA [K14279]
* 113364377: U5 spliceosomal RNA [K14279]
* 113364378: U5 spliceosomal RNA [K14279]
* 113364379: U5 spliceosomal RNA [K14279]
* 113364380: U5 spliceosomal RNA [K14279]
* 113364381: U5 spliceosomal RNA [K14279]
* 113364382: U5 spliceosomal RNA [K14279]
* 113364383: U5 spliceosomal RNA [K14279]
* 113364384: U5 spliceosomal RNA [K14279]
* 113364386: U5 spliceosomal RNA [K14279]
* 113364387: U5 spliceosomal RNA [K14279]
* 113364388: U5 spliceosomal RNA [K14279]
* 113364389: U5 spliceosomal RNA [K14279]
* 113364390: U5 spliceosomal RNA [K14279]
* 113364391: U5 spliceosomal RNA [K14279]
* 113364392: U5 spliceosomal RNA [K14279]
* 113364393: U5 spliceosomal RNA [K14279]
* 113364394: U5 spliceosomal RNA [K14279]
* 113364395: U5 spliceosomal RNA [K14279]
* 113364397: U5 spliceosomal RNA [K14279]
* 113364399: U5 spliceosomal RNA [K14279]
* 113364400: U5 spliceosomal RNA [K14279]
* 113364401: U5 spliceosomal RNA [K14279]
* 113364402: U5 spliceosomal RNA [K14279]
* 113364403: U5 spliceosomal RNA [K14279]
* 113364404: U5 spliceosomal RNA [K14279]
* 113364405: U5 spliceosomal RNA [K14279]
* 113364406: U5 spliceosomal RNA [K14279]
* 113364408: U5 spliceosomal RNA [K14279]
* 113364409: U5 spliceosomal RNA [K14279]
* 113364410: U5 spliceosomal RNA [K14279]
* 113364411: U5 spliceosomal RNA [K14279]
* 113364412: U5 spliceosomal RNA [K14279]
* 113364413: U5 spliceosomal RNA [K14279]
* 113364414: U5 spliceosomal RNA [K14279]
* 113364415: U5 spliceosomal RNA [K14279]
* 113364417: U5 spliceosomal RNA [K14279]
* 113364418: U5 spliceosomal RNA [K14279]
* 113364420: U5 spliceosomal RNA [K14279]
* 113364421: U5 spliceosomal RNA [K14279]
* 113364422: U5 spliceosomal RNA [K14279]
* 113364423: U5 spliceosomal RNA [K14279]
* 113364424: U5 spliceosomal RNA [K14279]
* 113364425: U5 spliceosomal RNA [K14279]
* 113364426: U5 spliceosomal RNA [K14279]
* 113364427: U5 spliceosomal RNA [K14279]
* 113364428: U5 spliceosomal RNA [K14279]
* 113364429: U5 spliceosomal RNA [K14279]
* 113364431: U5 spliceosomal RNA [K14279]
* 113364433: U5 spliceosomal RNA [K14279]
* 113364434: U5 spliceosomal RNA [K14279]
* 113364435: U5 spliceosomal RNA [K14279]
* 113364436: U5 spliceosomal RNA [K14279]
* 113364437: U5 spliceosomal RNA [K14279]
* 113364438: U5 spliceosomal RNA [K14279]
* 113364439: U5 spliceosomal RNA [K14279]
* 113364440: U5 spliceosomal RNA [K14279]
* 113364441: U5 spliceosomal RNA [K14279]
* 113364443: U5 spliceosomal RNA [K14279]
* 113364444: U5 spliceosomal RNA [K14279]
* 113364445: U5 spliceosomal RNA [K14279]
* 113364446: U5 spliceosomal RNA [K14279]
* 113364447: U5 spliceosomal RNA [K14279]
* 113364450: U5 spliceosomal RNA [K14279]
* 113364451: U5 spliceosomal RNA [K14279]
* 113364452: U5 spliceosomal RNA [K14279]
* 113365463: U5 spliceosomal RNA [K14279]
* 113369585: U5 spliceosomal RNA [K14279]
* 113369586: U5 spliceosomal RNA [K14279]
* 113369587: U5 spliceosomal RNA [K14279]
* 113369588: U5 spliceosomal RNA [K14279]
* 113369589: U5 spliceosomal RNA [K14279]
* 113369590: U5 spliceosomal RNA [K14279]
* 113369591: U5 spliceosomal RNA [K14279]
* 113369592: U5 spliceosomal RNA [K14279]
* 113369593: U5 spliceosomal RNA [K14279]
* 113369598: U5 spliceosomal RNA [K14279]
* 113369599: U5 spliceosomal RNA [K14279]
* 113369600: U5 spliceosomal RNA [K14279]
* 113369601: U5 spliceosomal RNA [K14279]
* 113369602: U5 spliceosomal RNA [K14279]
* 113369603: U5 spliceosomal RNA [K14279]
* 113369604: U5 spliceosomal RNA [K14279]
* 113369605: U5 spliceosomal RNA [K14279]
* 113369606: U5 spliceosomal RNA [K14279]
* 113369607: U5 spliceosomal RNA [K14279]
* 113369609: U5 spliceosomal RNA [K14279]
* 113369610: U5 spliceosomal RNA [K14279]
* 113369611: U5 spliceosomal RNA [K14279]
* 113369612: U5 spliceosomal RNA [K14279]
* 113369614: U5 spliceosomal RNA [K14279]
* 113369615: U5 spliceosomal RNA [K14279]
* 113371727: U5 spliceosomal RNA [K14279]
* 113371728: U5 spliceosomal RNA [K14279]
* 113378895: U5 spliceosomal RNA [K14279]
* 113378896: U5 spliceosomal RNA [K14279]
* 113378897: U5 spliceosomal RNA [K14279]
* 113380196: U5 spliceosomal RNA [K14279]
* 113380306: U5 spliceosomal RNA [K14279]
* 113380308: U5 spliceosomal RNA [K14279]
* 113380309: U5 spliceosomal RNA [K14279]
* 113380310: U5 spliceosomal RNA [K14279]
* 113380311: U5 spliceosomal RNA [K14279]
* 113380312: U5 spliceosomal RNA [K14279]
* 113380313: U5 spliceosomal RNA [K14279]
* 113380314: U5 spliceosomal RNA [K14279]
* 113380315: U5 spliceosomal RNA [K14279]
* 113380316: U5 spliceosomal RNA [K14279]
* 113380317: U5 spliceosomal RNA [K14279]
* 113380318: U5 spliceosomal RNA [K14279]
* 113380319: U5 spliceosomal RNA [K14279]
* 113380320: U5 spliceosomal RNA [K14279]
* 113380321: U5 spliceosomal RNA [K14279]
* 113380322: U5 spliceosomal RNA [K14279]
* 113380324: U5 spliceosomal RNA [K14279]
* 113380325: U5 spliceosomal RNA [K14279]
* 113380326: U5 spliceosomal RNA [K14279]
* 113380327: U5 spliceosomal RNA [K14279]
* 113380328: U5 spliceosomal RNA [K14279]
* 113380329: U5 spliceosomal RNA [K14279]
* 113380330: U5 spliceosomal RNA [K14279]
* 113380331: U5 spliceosomal RNA [K14279]
* 113380332: U5 spliceosomal RNA [K14279]
* 113380333: U5 spliceosomal RNA [K14279]
* 113380334: U5 spliceosomal RNA [K14279]
* 113380335: U5 spliceosomal RNA [K14279]
* 113380336: U5 spliceosomal RNA [K14279]
* 113380337: U5 spliceosomal RNA [K14279]
* 113380338: U5 spliceosomal RNA [K14279]
* 113380340: U5 spliceosomal RNA [K14279]
* 113380341: U5 spliceosomal RNA [K14279]
* 113380342: U5 spliceosomal RNA [K14279]
* 113380343: U5 spliceosomal RNA [K14279]
* 113380344: U5 spliceosomal RNA [K14279]
* 113380345: U5 spliceosomal RNA [K14279]
* 113380347: U5 spliceosomal RNA [K14279]
* 113380348: U5 spliceosomal RNA [K14279]
* 113380349: U5 spliceosomal RNA [K14279]
* 113380350: U5 spliceosomal RNA [K14279]
* 113380351: U5 spliceosomal RNA [K14279]
* 113380353: U5 spliceosomal RNA [K14279]
* 113380354: U5 spliceosomal RNA [K14279]
* 113380356: U5 spliceosomal RNA [K14279]
* 113380357: U5 spliceosomal RNA [K14279]
* 113380358: U5 spliceosomal RNA [K14279]
* 113380359: U5 spliceosomal RNA [K14279]
* 113380360: U5 spliceosomal RNA [K14279]
* 113380361: U5 spliceosomal RNA [K14279]
* 113380362: U5 spliceosomal RNA [K14279]
* 113380363: U5 spliceosomal RNA [K14279]
* 113380364: U5 spliceosomal RNA [K14279]
* 113380365: U5 spliceosomal RNA [K14279]
* 113380366: U5 spliceosomal RNA [K14279]
* 113380367: U5 spliceosomal RNA [K14279]
* 113380368: U5 spliceosomal RNA [K14279]
* 113381932: U5 spliceosomal RNA [K14279]
* 113381933: U5 spliceosomal RNA [K14279]
* 113381934: U5 spliceosomal RNA [K14279]
* 113387087: U5 spliceosomal RNA [K14279]
* 113387088: U5 spliceosomal RNA [K14279]
* 113387089: U5 spliceosomal RNA [K14279]
* 113387090: U5 spliceosomal RNA [K14279]
* 113387091: U5 spliceosomal RNA [K14279]
* 113387092: U5 spliceosomal RNA [K14279]
* 113387094: U5 spliceosomal RNA [K14279]
* 113387096: U5 spliceosomal RNA [K14279]
* 113387097: U5 spliceosomal RNA [K14279]
* 113387098: U5 spliceosomal RNA [K14279]
* 113387099: U5 spliceosomal RNA [K14279]
* 113387100: U5 spliceosomal RNA [K14279]
* 113368492: U6 spliceosomal RNA [K14280]
* 113368493: U6 spliceosomal RNA [K14280]
* 113368494: U6 spliceosomal RNA [K14280]
* 113368495: U6 spliceosomal RNA [K14280]
* 113368496: U6 spliceosomal RNA [K14280]
* 113368498: U6 spliceosomal RNA [K14280]
* 113368531: U6 spliceosomal RNA [K14280]
* 113368532: U6 spliceosomal RNA [K14280]
* 113368533: U6 spliceosomal RNA [K14280]
* 113368535: U6 spliceosomal RNA [K14280]
* 113368536: U6 spliceosomal RNA [K14280]
* 113368537: U6 spliceosomal RNA [K14280]
* 113368538: U6 spliceosomal RNA [K14280]
* 113368539: U6 spliceosomal RNA [K14280]
* 113368540: U6 spliceosomal RNA [K14280]
* 113368541: U6 spliceosomal RNA [K14280]
* 113368543: U6 spliceosomal RNA [K14280]
* 113368544: U6 spliceosomal RNA [K14280]
* 113368546: U6 spliceosomal RNA [K14280]
* 113368547: U6 spliceosomal RNA [K14280]
* 113368548: U6 spliceosomal RNA [K14280]
* 113368549: U6 spliceosomal RNA [K14280]
* 113368550: U6 spliceosomal RNA [K14280]
* 113368551: U6 spliceosomal RNA [K14280]
* 113368552: U6 spliceosomal RNA [K14280]
* 113368553: U6 spliceosomal RNA [K14280]
* 113368555: U6 spliceosomal RNA [K14280]
* 113368557: U6 spliceosomal RNA [K14280]
* 113368558: U6 spliceosomal RNA [K14280]
* 113368559: U6 spliceosomal RNA [K14280]
* 113368560: U6 spliceosomal RNA [K14280]
* 113378899: U6 spliceosomal RNA [K14280]
* 113378900: U6 spliceosomal RNA [K14280]
* 113381273: U6 spliceosomal RNA [K14280]
* 113381277: U6 spliceosomal RNA [K14280]
* 113381278: U6 spliceosomal RNA [K14280]
* 113381279: U6 spliceosomal RNA [K14280]
* 113381280: U6 spliceosomal RNA [K14280]
* 113383838: U6 spliceosomal RNA [K14280]
* 113383839: U6 spliceosomal RNA [K14280]
* 113383840: U6 spliceosomal RNA [K14280]
* 113383841: U6 spliceosomal RNA [K14280]
* 113383842: U6 spliceosomal RNA [K14280]
* 113383844: U6 spliceosomal RNA [K14280]
* 113383845: U6 spliceosomal RNA [K14280]
* 113383846: U6 spliceosomal RNA [K14280]
* 113383848: U6 spliceosomal RNA [K14280]
* 113383849: U6 spliceosomal RNA [K14280]
* 113383850: U6 spliceosomal RNA [K14280]
* 113383851: U6 spliceosomal RNA [K14280]
* 113383852: U6 spliceosomal RNA [K14280]
* 113383853: U6 spliceosomal RNA [K14280]
* 113383854: U6 spliceosomal RNA [K14280]
* 113383856: U6 spliceosomal RNA [K14280]
* 113383857: U6 spliceosomal RNA [K14280]
* 113383858: U6 spliceosomal RNA [K14280]
* 113383859: U6 spliceosomal RNA [K14280]
* 113383860: U6 spliceosomal RNA [K14280]
* 113383861: U6 spliceosomal RNA [K14280]
* 113383862: U6 spliceosomal RNA [K14280]
* 113383864: U6 spliceosomal RNA [K14280]
* 113383865: U6 spliceosomal RNA [K14280]
* 113383866: U6 spliceosomal RNA [K14280]
* 113383868: U6 spliceosomal RNA [K14280]
* 113383869: U6 spliceosomal RNA [K14280]
* 113383870: U6 spliceosomal RNA [K14280]
* 113383871: U6 spliceosomal RNA [K14280]
* 113383872: U6 spliceosomal RNA [K14280]
* 113383873: U6 spliceosomal RNA [K14280]
* 113383874: U6 spliceosomal RNA [K14280]
* 113383875: U6 spliceosomal RNA [K14280]
* 113383876: U6 spliceosomal RNA [K14280]
* 113383877: U6 spliceosomal RNA [K14280]
* 113383880: U6 spliceosomal RNA [K14280]
* 113383881: U6 spliceosomal RNA [K14280]
* 113383882: U6 spliceosomal RNA [K14280]
* 113383883: U6 spliceosomal RNA [K14280]
* 113383884: U6 spliceosomal RNA [K14280]
* 113383885: U6 spliceosomal RNA [K14280]
* 113383886: U6 spliceosomal RNA [K14280]
* 113383887: U6 spliceosomal RNA [K14280]
* 113383888: U6 spliceosomal RNA [K14280]
* 113383889: U6 spliceosomal RNA [K14280]
* 113383891: U6 spliceosomal RNA [K14280]
* 113383892: U6 spliceosomal RNA [K14280]
* 113383893: U6 spliceosomal RNA [K14280]
* 113383894: U6 spliceosomal RNA [K14280]
* 113383896: U6 spliceosomal RNA [K14280]
* 113383897: U6 spliceosomal RNA [K14280]
* 113383898: U6 spliceosomal RNA [K14280]
* 113383899: U6 spliceosomal RNA [K14280]
* 113383900: U6 spliceosomal RNA [K14280]
* 113383901: U6 spliceosomal RNA [K14280]
* 113383903: U6 spliceosomal RNA [K14280]
* 113383904: U6 spliceosomal RNA [K14280]
* 113383905: U6 spliceosomal RNA [K14280]
* 113383906: U6 spliceosomal RNA [K14280]
* 113383907: U6 spliceosomal RNA [K14280]
* 113383908: U6 spliceosomal RNA [K14280]
* 113383909: U6 spliceosomal RNA [K14280]
* 113383910: U6 spliceosomal RNA [K14280]
* 113383912: U6 spliceosomal RNA [K14280]
* 113383913: U6 spliceosomal RNA [K14280]
* 113383915: U6 spliceosomal RNA [K14280]
* 113383916: U6 spliceosomal RNA [K14280]
* 113383917: U6 spliceosomal RNA [K14280]
* 113383918: U6 spliceosomal RNA [K14280]
* 113383919: U6 spliceosomal RNA [K14280]
* 113383920: U6 spliceosomal RNA [K14280]
* 113383921: U6 spliceosomal RNA [K14280]
* 113383922: U6 spliceosomal RNA [K14280]
* 113383923: U6 spliceosomal RNA [K14280]
* 113383924: U6 spliceosomal RNA [K14280]
* 113383926: U6 spliceosomal RNA [K14280]
* 113383928: U6 spliceosomal RNA [K14280]
* 113383929: U6 spliceosomal RNA [K14280]
* 113383930: U6 spliceosomal RNA [K14280]
* 113383931: U6 spliceosomal RNA [K14280]
* 113383932: U6 spliceosomal RNA [K14280]
* 113383933: U6 spliceosomal RNA [K14280]
* 113383934: U6 spliceosomal RNA [K14280]
* 113383935: U6 spliceosomal RNA [K14280]
* 113383936: U6 spliceosomal RNA [K14280]
* 113383938: U6 spliceosomal RNA [K14280]
* 113383940: U6 spliceosomal RNA [K14280]
* 113388635: U6 spliceosomal RNA [K14280]
* 113388636: U6 spliceosomal RNA [K14280]
* 113388637: U6 spliceosomal RNA [K14280]
* 113388638: U6 spliceosomal RNA [K14280]
* 113388639: U6 spliceosomal RNA [K14280]
* Prp5 (113378697): probable ATP-dependent RNA helicase DDX46 [K12811; EC 5.6.2.7]
* Hel25E (113372176): ATP-dependent RNA helicase WM6 [K12812; EC 5.6.2.7]
* 113373852: pre-mRNA-splicing factor ATP-dependent RNA helicase DHX16-like [K12813; EC 5.6.2.6]
* 113373857: pre-mRNA-splicing factor ATP-dependent RNA helicase DHX16-like [K12813; EC 5.6.2.6]
* 113366218: pre-mRNA-splicing factor ATP-dependent RNA helicase PRP16-like [K12815; EC 5.6.2.6]
* 113366942: pre-mRNA-splicing factor ATP-dependent RNA helicase PRP16-like [K12815; EC 5.6.2.6]
* 113386864: pre-mRNA-processing factor 17 [K12816]
* Prp18 (113372544): pre-mRNA-splicing factor 18 [K12817]
* 113387058: ATP-dependent RNA helicase DHX8-like isoform X1 [K12818; EC 5.6.2.6]
* 113387065: LOW QUALITY PROTEIN: ATP-dependent RNA helicase DHX8-like [K12818; EC 5.6.2.6]
* 113368136: pre-mRNA-splicing factor Slu7-like [K12819]
* 113368137: LOW QUALITY PROTEIN: pre-mRNA-splicing factor Slu7-like [K12819]
* Dhx15 (113374603): putative pre-mRNA-splicing factor ATP-dependent RNA helicase PRP1 [K12820; EC 5.6.2.6]
* SmB (113372680): small nuclear ribonucleoprotein-associated protein B [K11086]
* 113372169: probable small nuclear ribonucleoprotein Sm D1 [K11087]
* 113372866: probable small nuclear ribonucleoprotein Sm D1 [K11087]
* 113377259: probable small nuclear ribonucleoprotein Sm D2 [K11096]
* 113377337: probable small nuclear ribonucleoprotein Sm D2 [K11096]
* SmD3 (113369866): small nuclear ribonucleoprotein Sm D3 isoform X1 [K11088]
* 113385028: probable small nuclear ribonucleoprotein E [K11097]
* 113386818: probable small nuclear ribonucleoprotein E [K11097]
* SmF (113366443): small nuclear ribonucleoprotein F [K11098]
* 113367254: LOW QUALITY PROTEIN: small nuclear ribonucleoprotein F-like [K11098]
* SNRPG (113366363): probable small nuclear ribonucleoprotein G [K11099]
* 113372389: U1 small nuclear ribonucleoprotein 70 kDa-like [K11093]
* 113372390: U1 small nuclear ribonucleoprotein 70 kDa-like [K11093]
* 113383223: LOW QUALITY PROTEIN: U1 small nuclear ribonucleoprotein C-like [K11095]
* 113383800: U1 small nuclear ribonucleoprotein C-like [K11095]
* 113365656: LOW QUALITY PROTEIN: pre-mRNA-processing factor 40 homolog A-like [K12821]
* 113365932: ATP-dependent RNA helicase p62-like isoform X1 [K12823; EC 5.6.2.7]
* 113366073: DEAD-box ATP-dependent RNA helicase 20-like isoform X1 [K12823; EC 5.6.2.7]
* 113366074: probable ATP-dependent RNA helicase DDX5 [K12823; EC 5.6.2.7]
* 113366076: probable ATP-dependent RNA helicase DDX17 isoform X1 [K12823; EC 5.6.2.7]
* 113366285: ATP-dependent RNA helicase p62-like isoform X1 [K12823; EC 5.6.2.7]
* 113366505: probable ATP-dependent RNA helicase DDX5 [K12823; EC 5.6.2.7]
* 113366565: DEAD-box ATP-dependent RNA helicase 20-like isoform X1 [K12823; EC 5.6.2.7]
* 113366567: probable ATP-dependent RNA helicase DDX17 isoform X1 [K12823; EC 5.6.2.7]
* 113367985: ATP-dependent RNA helicase p62-like [K12823; EC 5.6.2.7]
* 113368454: DEAD-box ATP-dependent RNA helicase 20-like [K12823; EC 5.6.2.7]
* 113367329: probable U2 small nuclear ribonucleoprotein A' [K11092]
* snf (113366599): U1 small nuclear ribonucleoprotein A [K11094]
* 113370443: LOW QUALITY PROTEIN: splicing factor 3A subunit 1-like [K12825]
* Sf3a2 (113363227): splicing factor 3A subunit 2 [K12826]
* 113374355: splicing factor 3A subunit 3-like [K12827]
* 113371547: splicing factor 3B subunit 1-like [K12828]
* Sf3b1 (113373211): splicing factor 3B subunit 1 [K12828]
* 113363236: splicing factor 3B subunit 2-like [K12829]
* 113363874: splicing factor 3B subunit 2-like [K12829]
* 113372373: splicing factor 3B subunit 3-like isoform X1 [K12830]
* 113372435: splicing factor 3B subunit 3-like isoform X1 [K12830]
* 113384779: splicing factor 3B subunit 4-like [K12831]
* 113384867: splicing factor 3B subunit 4-like [K12831]
* 113385394: LOW QUALITY PROTEIN: splicing factor 3B subunit 4-like [K12831]
* 113363428: splicing factor 3B subunit 5 [K12832]
* 113363509: splicing factor 3B subunit 5 [K12832]
* 113363563: splicing factor 3B subunit 5 [K12832]
* Sf3b6 (113378073): splicing factor 3B subunit 6 [K12833]
* Phf5a (113364203): PHD finger-like domain-containing protein 5A [K12834]
* 113385509: ATP-dependent RNA helicase DDX42 [K12835; EC 5.6.2.7]
* 113377536: splicing factor U2af 38 kDa subunit-like [K12836]
* 113377553: splicing factor U2af 38 kDa subunit-like [K12836]
* U2af50 (113372333): splicing factor U2AF 50 kDa subunit [K12837]
* 113384587: poly(U)-binding-splicing factor half pint-like isoform X1 [K12838]
* Spf30 (113377470): survival of motor neuron-related-splicing factor 30 isoform X1 [K12839]
* Spf45 (113378712): splicing factor 45 [K12840]
* 113378735: U2 snRNP-associated SURP motif-containing protein isoform X1 [K12842]
* 113373136: U6 snRNA-associated Sm-like protein LSm2 [K12621]
* LSm3 (113377987): U6 snRNA-associated Sm-like protein LSm3 isoform X1 [K12622]
* 113372840: U6 snRNA-associated Sm-like protein LSm4 isoform X1 [K12623]
* 113372966: U6 snRNA-associated Sm-like protein LSm4 [K12623]
* 113373906: U6 snRNA-associated Sm-like protein LSm4 [K12623]
* 113373910: U6 snRNA-associated Sm-like protein LSm4 [K12623]
* 113364232: U6 snRNA-associated Sm-like protein LSm5 [K12624]
* 113375673: U6 snRNA-associated Sm-like protein LSm6 [K12625]
* LSm7 (113373055): U6 snRNA-associated Sm-like protein LSm7 [K12626]
* 113365691: U6 snRNA-associated Sm-like protein LSm8 [K12627]
* Prp3 (113383246): U4/U6 small nuclear ribonucleoprotein Prp3 [K12843]
* U4-U6-60K (113387736): U4/U6 small nuclear ribonucleoprotein Prp4 [K12662]
* 113378137: peptidyl-prolyl cis-trans isomerase H [K09567; EC 5.2.1.8]
* 113370086: U4/U6 small nuclear ribonucleoprotein Prp31-like [K12844]
* 113370093: U4/U6 small nuclear ribonucleoprotein Prp31-like [K12844]
* 113372007: U4/U6 small nuclear ribonucleoprotein Prp31-like [K12844]
* hoip (113366123): NHP2-like protein 1 homolog [K12845]
* 113377692: U4/U6.U5 small nuclear ribonucleoprotein 27 kDa protein-like [K12846]
* 113377693: U4/U6.U5 small nuclear ribonucleoprotein 27 kDa protein-like [K12846]
* Usp39 (113376902): U4/U6.U5 tri-snRNP-associated protein 2 [K12847]
* 113366006: U4/U6.U5 tri-snRNP-associated protein 1 [K11984]
* 113372303: zinc finger matrin-type protein 2-like [K12848]
* Prp38 (113377511): pre-mRNA-splicing factor 38 [K12849]
* 113372361: pre-mRNA-splicing factor 38B-like isoform X1 [K12850]
* 113372510: pre-mRNA-splicing factor 38B-like isoform X1 [K12850]
* 113373620: 116 kDa U5 small nuclear ribonucleoprotein component [K12852]
* l(3)72Ab (113372315): putative U5 small nuclear ribonucleoprotein 200 kDa helicase [K12854; EC 5.6.2.6]
* Prp6 (113376586): pre-mRNA-processing factor 6 [K12855]
* Prp8 (113364193): LOW QUALITY PROTEIN: pre-mRNA-processing-splicing factor 8 [K12856]
* 113377476: U5 small nuclear ribonucleoprotein 40 kDa protein isoform X1 [K12857]
* 113373471: probable ATP-dependent RNA helicase DDX23 [K12858; EC 5.6.2.7]
* Dim1 (113366212): thioredoxin-like protein 4A [K12859]
* Prp19 (113363243): pre-mRNA-processing factor 19 [K10599; EC 2.3.2.27]
* 113382786: cell division cycle 5-like protein [K12860]
* 113382788: cell division cycle 5-like protein [K12860]
* BCAS2 (113374997): pre-mRNA-splicing factor SPF27 [K12861]
* Tango4 (113376898): pleiotropic regulator 1 [K12862]
* 113387587: protein CWC15 homolog [K12863]
* 113370126: beta-catenin-like protein 1 [K12864]
* 113371677: beta-catenin-like protein 1 isoform X1 [K12864]
* 113363938: heat shock 70 kDa protein cognate 4-like isoform X1 [K03283]
* 113363952: heat shock 70 kDa protein cognate 4-like isoform X1 [K03283]
* 113372627: heat shock 70 kDa protein cognate 4-like [K03283]
* 113386851: heat shock protein 70 A1-like isoform X1 [K03283]
* 113386852: heat shock protein 70 A1-like [K03283]
* 113372500: WW domain-binding protein 11 [K12866]
* 113369911: puff-specific protein Bx42-like [K06063]
* 113371587: puff-specific protein Bx42-like [K06063]
* 113365752: pre-mRNA-splicing factor SYF1-like [K12867]
* 113366146: pre-mRNA-splicing factor SYF1-like [K12867]
* 113377439: pre-mRNA-splicing factor Syf2 [K12868]
* 113384421: LOW QUALITY PROTEIN: protein crooked neck-like [K12869]
* 113384981: protein crooked neck-like [K12869]
* 113388551: pre-mRNA-splicing factor ISY1 homolog [K12870]
* 113371131: peptidyl-prolyl cis-trans isomerase-like 1 [K12733; EC 5.2.1.8]
* 113383743: peptidyl-prolyl cis-trans isomerase-like 1 [K12733; EC 5.2.1.8]
* 113383744: peptidyl-prolyl cis-trans isomerase-like 1 [K12733; EC 5.2.1.8]
* 113384388: peptidyl-prolyl cis-trans isomerase E-like [K09564; EC 5.2.1.8]
* 113384406: peptidyl-prolyl cis-trans isomerase E-like [K09564; EC 5.2.1.8]
* 113363523: coiled-coil domain-containing protein 12-like [K12871]
* 113373474: pre-mRNA-splicing factor RBM22 [K12872]
* l(1)10Bb (113377714): protein BUD31 homolog [K12873]
* 113380253: RNA helicase aquarius-like [K12874]
* 113382820: LOW QUALITY PROTEIN: RNA helicase aquarius [K12874]
* 113387570: eukaryotic initiation factor 4A-III [K13025; EC 5.6.2.7]
* tsu (113377848): RNA-binding protein 8A [K12876]
* mago (113370328): protein mago nashi [K12877]
* Hpr1 (113366359): THO complex subunit 1 [K12878]
* 113384669: LOW QUALITY PROTEIN: THO complex subunit 2-like [K12879]
* 113385534: LOW QUALITY PROTEIN: THO complex subunit 2-like [K12879]
* 113374089: THO complex subunit 3-like [K12880]
* 113391060: THO complex subunit 3-like [K12880]
* 113391061: THO complex subunit 3-like [K12880]
* 113364112: THO complex subunit 4-like [K12881]
* 113377046: THO complex subunit 4-like isoform X1 [K12881]
* 113363248: LOW QUALITY PROTEIN: nuclear cap-binding protein subunit 1-like [K12882]
* 113363384: nuclear cap-binding protein subunit 2-like [K12883]
* 113376707: nuclear cap-binding protein subunit 2-like [K12883]
* 113391201: nuclear cap-binding protein subunit 2-like [K12883]
* 113363513: heterogeneous nuclear ribonucleoprotein 87F-like [K12741]
* 113372406: heterogeneous nuclear ribonucleoprotein 87F-like [K12741]
* 113382824: serine/arginine-rich splicing factor 1A-like [K12890]
* 113384449: serine/arginine-rich splicing factor 2-like [K12891]
* 113385066: serine/arginine-rich splicing factor 2-like [K12891]
* 113377023: serine-arginine protein 55-like isoform X1 [K12893]
* 113365843: serine/arginine-rich splicing factor 7-like [K12896]
* 113365938: serine/arginine-rich splicing factor 7-like [K12896]
* 113385393: transformer-2 protein homolog alpha-like isoform X1 [K12897]
* 113387002: transformer-2 protein homolog alpha-like isoform X1 [K12897]
